IMP biosynthesis via salvage pathway in Candidatus Nanopelagicus abundans

Class: Purine metabolism. Proteins placed by automatic annotation (unreviewed entries).

Sub-pathway: IMP from hypoxanthine
Step 1 of 1: hypoxanthine phosphoribosyltransferase (EC 2.4.2.8). Genes: B1sIIB91_00170 (A0A249L346)
  IMP + diphosphate = hypoxanthine + 5-phospho-alpha-D-ribose 1-diphosphate [RHEA:17973]
  GMP + diphosphate = guanine + 5-phospho-alpha-D-ribose 1-diphosphate [RHEA:25424]
